Pantothenate/CoA biosynthesis in Catalinimonas niigatensis NBRC 109829

Genome GCF_030506285.1 (Bacteroidota); 8 of 13 orthologous groups present.

- PanB, Ketopantoate hydroxymethyltransferase (COG0413; EC 2.1.2.11): PZB72_RS22845 (WP_302251039.1, 277 aa)
- PanE, Ketopantoate reductase (COG1893; EC 1.1.1.169): PZB72_RS28755 (WP_302253013.1, 313 aa)
- PanD, Aspartate 1-decarboxylase (COG0853; EC 4.1.1.11): PZB72_RS16180 (WP_302249124.1, 116 aa)
- GadA, Aspartate 1-decarboxylase (COG0076; EC 4.1.1.11): PZB72_RS02490 (WP_302253771.1, 414 aa), PZB72_RS12245 (WP_302256383.1, 483 aa), PZB72_RS28145 (WP_302252806.1, 473 aa)
- PanC, Pantothenate synthetase (pantoate--beta-alanine ligase, AMP-forming) (COG0414; EC 6.3.2.1): PZB72_RS16185 (WP_302249126.1, 284 aa)
- CoaBC, Phosphopantothenoylcysteine synthetase (COG0452; EC 4.1.1.36;EC 6.3.2.5): PZB72_RS08785 (WP_302255477.1, 402 aa)
- CoaD, Phosphopantetheine adenylyltransferase (COG0669; EC 2.7.7.3): PZB72_RS16215 (WP_302249132.1, 149 aa)
- CoaE, Dephospho-CoA kinase (COG0237; EC 2.7.1.24): PZB72_RS13465 (WP_302256613.1, 202 aa)
Not found in this genome: aPPS (COG1701), CoaA (COG1072), PanK (COG5146), PoK (COG1829), CAB4 (COG1019)
